Sulfur relay system - Oryzias melastigma (Indian medaka)
KEGG pathway oml04122
Organism: Oryzias melastigma (Indian medaka) (Eukaryotes > Animals > Fishes > other Teleostei)
The steps and any description are KEGG's general ones. This genome's genes are matched to them by orthology.
Class: Genetic Information Processing > Folding, sorting and degradation

Interactions and regulation (reference wiring, genes placed by orthology)
- nfs1 activates 112137130 [TST]/112146660 [TST]/112146661 [TST].
- 112137130 [TST]/112146660 [TST]/112146661 [TST] activates mocs3.
- ctu1 activates ctu2.
- nfs1 activates mocs3.
- urm1 activates mocs3.
- 112163019 [MOCS2B] binds mocs3 and mocs2.

Genes
- 112137130: 3-mercaptopyruvate sulfurtransferase [K01011; EC 2.8.1.1, 2.8.1.2]
- 112146660: 3-mercaptopyruvate sulfurtransferase [K01011; EC 2.8.1.1, 2.8.1.2]
- 112146661: 3-mercaptopyruvate sulfurtransferase [K01011; EC 2.8.1.1, 2.8.1.2]
- 112163019: molybdopterin synthase catalytic subunit [K03635; EC 2.8.1.12]
- nfs1 (112139994): cysteine desulfurase, mitochondrial [K04487; EC 2.8.1.7]
- mocs3 (112144422): adenylyltransferase and sulfurtransferase MOCS3 [K11996; EC 2.7.7.80, 2.8.1.11]
- urm1 (112162783): ubiquitin-related modifier 1 [K12161]
- ctu1 (112147926): cytoplasmic tRNA 2-thiolation protein 1 [K14168; EC 2.7.7.-]
- ctu2 (112161822): cytoplasmic tRNA 2-thiolation protein 2 [K14169]
- mocs2 (112162977): molybdopterin synthase sulfur carrier subunit [K21232]
